Pyruvate fermentation in Propioniciclava flava

Class: Fermentation. Proteins placed by automatic annotation (unreviewed entries).

Sub-pathway: formate from pyruvate
Step 1 of 1: formate C-acetyltransferase (EC 2.3.1.54). Genes: C1706_05715 (A0A4Q2EJJ9)
  formate + acetyl-CoA = pyruvate + CoA [RHEA:11844]
